Organism: Marchantia polymorpha
Source: MapMan bin assignment (PLAZA 5.0)

Genes assigned to this bin (1):
- Mapoly0021s0017

MapMan bin: Cell cycle organisation > organelle division > plastid division > FtsZ ring placement > assembly factor (MinE)
Identifier: 13.6.1.2.3
Parent bin: Cell cycle organisation > organelle division > plastid division > FtsZ ring placement
